# Two-component system - Paenibacillus xylanexedens
KEGG pathway pxl02020
Organism: Paenibacillus xylanexedens (Prokaryotes > Bacteria > Bacilli > Paenibacillus)
Derived from the reference map by orthology, which does not show that the pathway is active here.
Class: Environmental Information Processing > Signal transduction

Two-component signal transduction systems enable bacteria to sense, respond, and adapt to changes in their environment or in their intracellular state. Each two-component system consists of a sensor protein-histidine kinase (HK) and a response regulator (RR). In the prototypical two-component pathway, the sensor HK phosphorylates its own conserved His residue in response to a signal(s) in the environment. Subsequently, the phosphoryl group of HK is transferred onto a specific Asp residue on the RR. The activated RR can then effect changes in cellular physiology, often by regulating gene expression. Two-component pathways thus often enable cells to sense and respond to stimuli by inducing changes in transcription.

## Interactions and regulation (reference wiring, genes placed by orthology)
- Orthophosphate is linked to BS614_13555 [phoR] (relation type not given).
- BS614_13555 [phoR] activates BS614_01395 [phoB1]/BS614_07920 [phoB1]/BS614_13560 [phoB1] by phosphorylation.
- BS614_01395 [phoB1]/BS614_07920 [phoB1]/BS614_13560 [phoB1] induces expression of BS614_19490 [ALP]/BS614_25700 [ALP].
- Nitrate/Nitrite is linked to BS614_05720 [narQ] (relation type not given).
- BS614_08355 [regX3] induces expression of BS614_19490 [ALP]/BS614_25700 [ALP] and BS614_05965 [pstS]/BS614_26330 [pstS].
- BS614_00055 [degS] activates BS614_00050 [degU] by phosphorylation.
- Potassium cation activates BS614_04695 [kdpD]/BS614_04700 [kdpD].
- BS614_04695 [kdpD]/BS614_04700 [kdpD] activates BS614_04705 [kdpE] by phosphorylation.
- BS614_04705 [kdpE] induces expression of BS614_04680 [kdpA], BS614_04685 [kdpB] and BS614_04690 [kdpC].
- Bacitracin/Ramoplanin A2/Vancomycin is linked to BS614_12975 [liaS]/BS614_28855 [liaS] (relation type not given).
- BS614_12975 [liaS]/BS614_28855 [liaS] activates BS614_12980 [liaR]/BS614_28850 [liaR] by phosphorylation.
- BS614_12980 [liaR]/BS614_28850 [liaR] induces expression of BS614_12975 [liaS]/BS614_28855 [liaS] and BS614_12980 [liaR]/BS614_28850 [liaR].
- BS614_16815 [desK] activates BS614_16810 [desR] by phosphorylation.
- BS614_16810 [desR] induces expression of BS614_16820 [FAD6].
- Oxygen is linked to BS614_22740 [resE] (relation type not given).
- BS614_22740 [resE] activates BS614_22045 [resD]/BS614_22745 [resD] by phosphorylation.
- BS614_22045 [resD]/BS614_22745 [resD] induces expression of BS614_28450 [COX15].
- BS614_02790 [vicK] activates BS614_02795 [vicR] group (BS614_02795 [vicR], BS614_19900 [vicR], BS614_29580 [vicR], BS614_29830 [vicR]) by phosphorylation.
- BS614_20175 [ydfH] activates BS614_13075 [ydfI]/BS614_20180 [ydfI] by phosphorylation.
- BS614_13075 [ydfI]/BS614_20180 [ydfI] induces expression of BS614_20185 [ydfJ].
- BS614_05385 [nreC] induces expression of BS614_05400 [nreA] and BS614_05385 [nreC].
- Bacitracin is linked to BS614_12270 [bceS] (relation type not given).
- BS614_12270 [bceS] activates BS614_12265 [bceR] by phosphorylation.
- BS614_12265 [bceR] induces expression of BS614_12275 [bceA] and BS614_12280 [bceB].
- BS614_17035 [yxdK]/BS614_22015 [yxdK] activates BS614_17030 [yxdJ]/BS614_22020 [yxdJ] by phosphorylation.
- BS614_17030 [yxdJ]/BS614_22020 [yxdJ] induces expression of BS614_17040 [yxdL]/BS614_22010 [yxdL] and BS614_17045 [yxdM]/BS614_22005 [yxdM].
- The complex of BS614_15115 [cheA]/BS614_20805 [cheA]/BS614_21815 [cheA] + BS614_01005 [mcp] group (BS614_01005 [mcp], BS614_05310 [mcp], BS614_05320 [mcp], BS614_05435 [mcp], BS614_05940 [mcp], BS614_06730 [mcp], BS614_08340 [mcp], BS614_08535 [mcp], BS614_09200 [mcp], BS614_09650 [mcp], BS614_09740 [mcp], BS614_10225 [mcp], BS614_11260 [mcp], BS614_13370 [mcp], BS614_14575 [mcp], BS614_18165 [mcp], BS614_18375 [mcp], BS614_19670 [mcp], BS614_21825 [mcp], BS614_23830 [mcp], BS614_25525 [mcp], BS614_25715 [mcp], BS614_26055 [mcp], BS614_26915 [mcp], BS614_27530 [mcp]) + BS614_06475 [cheW]/BS614_15120 [cheW]/BS614_21820 [cheW] activates BS614_15065 [cheY]/BS614_18735 [cheY] and BS614_15110 [cheB] by phosphorylation.
- BS614_15110 [cheB] inhibits BS614_01005 [mcp] group by demethylation.
- BS614_22545 [cheR]/BS614_29170 [cheR] activates BS614_01005 [mcp] group by methylation.
- BS614_29550 [vanSB] activates BS614_06990 [vanRC] by phosphorylation.
- BS614_06990 [vanRC] induces expression of BS614_06495 [vanY]/BS614_07000 [vanY]/BS614_17115 [vanY].
- BS614_01635 [arlS] activates BS614_01640 [arlR] by phosphorylation.
- BS614_09710 [kinB] activates BS614_03630 [spo0F] by phosphorylation.
- BS614_03630 [spo0F] activates BS614_27275 [spo0B] by phosphorylation.
- BS614_27275 [spo0B] activates BS614_23010 [spo0A] by phosphorylation.
- BS614_03495 [kinE] activates BS614_03630 [spo0F] and BS614_23010 [spo0A] by phosphorylation.
- Pyruvate activates BS614_23600 [pyrS].
- BS614_23600 [pyrS] activates BS614_23595 [pyrR] by phosphorylation.
- BS614_23595 [pyrR] induces expression of BS614_23590 [oxlT].
- L-Glutamine is linked to BS614_02395 [glnK] (relation type not given).
- BS614_02395 [glnK] activates BS614_01750 [glnL]/BS614_02390 [glnL] by phosphorylation.
- BS614_01750 [glnL]/BS614_02390 [glnL] induces expression of BS614_23580 [glsA] and BS614_01745 [glnT].
- BS614_00505 [yesM] group (BS614_00505 [yesM], BS614_00595 [yesM], BS614_01435 [yesM], BS614_04425 [yesM], BS614_04810 [yesM], BS614_05555 [yesM], BS614_06440 [yesM], BS614_07055 [yesM], BS614_07870 [yesM], BS614_09225 [yesM], BS614_09280 [yesM], BS614_11770 [yesM], BS614_13390 [yesM], BS614_14355 [yesM], BS614_14420 [yesM], BS614_14450 [yesM], BS614_14710 [yesM], BS614_15915 [yesM], BS614_16100 [yesM], BS614_18365 [yesM], BS614_18595 [yesM], BS614_18710 [yesM], BS614_18800 [yesM], BS614_18905 [yesM], BS614_19130 [yesM], BS614_19240 [yesM], BS614_19425 [yesM], BS614_19625 [yesM], BS614_20105 [yesM], BS614_20200 [yesM], BS614_23245 [yesM], BS614_25175 [yesM], BS614_26550 [yesM], BS614_28195 [yesM], BS614_28800 [yesM], BS614_29705 [yesM]) activates BS614_00500 [yesN] group (BS614_00500 [yesN], BS614_00615 [yesN], BS614_01430 [yesN], BS614_04430 [yesN], BS614_04815 [yesN], BS614_06435 [yesN], BS614_07060 [yesN], BS614_07875 [yesN], BS614_09220 [yesN], BS614_09275 [yesN], BS614_11765 [yesN], BS614_13395 [yesN], BS614_14360 [yesN], BS614_14425 [yesN], BS614_14455 [yesN], BS614_14705 [yesN], BS614_15910 [yesN], BS614_16105 [yesN], BS614_18370 [yesN], BS614_18600 [yesN], BS614_18715 [yesN], BS614_18795 [yesN], BS614_18900 [yesN], BS614_19125 [yesN], BS614_19235 [yesN], BS614_19430 [yesN], BS614_19630 [yesN], BS614_20110 [yesN], BS614_20165 [yesN], BS614_23240 [yesN], BS614_25170 [yesN], BS614_26545 [yesN], BS614_28190 [yesN], BS614_28795 [yesN], BS614_29460 [yesN], BS614_29700 [yesN]) by phosphorylation.
- BS614_00020 [flgM] inhibits BS614_15140 [fliA].

## Genes
- BS614_13555: PAS domain-containing sensor histidine kinase [K07636; EC 2.7.13.3]
- BS614_01395: DNA-binding response regulator [K07658]
- BS614_07920: DNA-binding response regulator [K07658]
- BS614_13560: DNA-binding response regulator [K07658]
- BS614_19490: alkaline phosphatase [K01077; EC 3.1.3.1]
- BS614_25700: alkaline phosphatase [K01077; EC 3.1.3.1]
- BS614_08355: DNA-binding response regulator [K07776]
- BS614_05965: phosphate-binding protein [K02040]
- BS614_26330: phosphate ABC transporter substrate-binding protein [K02040]
- BS614_02760: serine protease [K04771; EC 3.4.21.107]
- BS614_12985: serine protease [K04771; EC 3.4.21.107]
- BS614_30535: trypsin [K04771; EC 3.4.21.107]
- BS614_20790: hydroxyisourate hydrolase [K07127; EC 3.5.2.17]
- BS614_30750: flagellin protein [K02406]
- BS614_15140: RNA polymerase subunit sigma [K02405]
- BS614_03510: flagellar motor protein MotA [K02556]
- BS614_30555: motility protein A [K02556]
- BS614_04695: histidine kinase [K07646; EC 2.7.13.3]
- BS614_04700: histidine kinase [K07646; EC 2.7.13.3]
- BS614_04705: DNA-binding response regulator [K07667]
- BS614_04680: potassium-transporting ATPase subunit KdpA [K01546]
- BS614_04685: potassium-transporting ATPase subunit B [K01547; EC 7.2.2.6]
- BS614_04690: potassium-transporting ATPase subunit C [K01548]
- BS614_22740: sensor histidine kinase [K07651; EC 2.7.13.3]
- BS614_22045: DNA-binding response regulator [K07775]
- BS614_22745: DNA-binding response regulator [K07775]
- BS614_28450: heme A synthase [K02259; EC 1.17.99.9]
- BS614_02790: cell wall metabolism sensor histidine kinase WalK [K07652; EC 2.7.13.3]
- BS614_02795: DNA-binding response regulator [K07668]
- BS614_19900: DNA-binding response regulator [K07668]
- BS614_29580: DNA-binding response regulator [K07668]
- BS614_29830: DNA-binding response regulator [K07668]
- BS614_12990: DNA-binding response regulator [K07669]
- BS614_03020: chromosomal replication initiation protein DnaA [K02313]
- BS614_12270: histidine kinase [K11629; EC 2.7.13.3]
- BS614_12265: DNA-binding response regulator [K11630]
- BS614_12275: bacitracin ABC transporter ATP-binding protein [K11631]
- BS614_12280: bacitracin ABC transporter permease [K11632]
- BS614_17035: hypothetical protein [K11633; EC 2.7.13.3]
- BS614_22015: hypothetical protein [K11633; EC 2.7.13.3]
- BS614_17030: DNA-binding response regulator [K11634]
- BS614_22020: DNA-binding response regulator [K11634]
- BS614_17040: bacitracin ABC transporter ATP-binding protein [K11635]
- BS614_22010: bacitracin ABC transporter ATP-binding protein [K11635]
- BS614_17045: ABC transporter permease [K11636]
- BS614_22005: hypothetical protein [K11636]
- BS614_29550: hypothetical protein [K18345; EC 2.7.13.3]
- BS614_06990: DNA-binding response regulator [K18349]
- BS614_06495: peptidase M15 [K07260; EC 3.4.17.14]
- BS614_07000: D-Ala-D-Ala carboxypeptidase VanY [K07260; EC 3.4.17.14]
- BS614_17115: D-alanyl-D-alanine carboxypeptidase [K07260; EC 3.4.17.14]
- BS614_01635: two-component sensor histidine kinase [K18940; EC 2.7.13.3]
- BS614_01640: DNA-binding response regulator [K18941]
- BS614_11895: sensor histidine kinase [K29154; EC 2.7.13.3]
- BS614_11890: DNA-binding response regulator [K29155]
- BS614_11900: ABC transporter permease [K09813]
- BS614_11905: hemin ABC transporter ATP-binding protein [K09814; EC 7.6.2.-]
- BS614_09710: sensor histidine kinase [K07697; EC 2.7.13.3]
- BS614_03495: PAS domain-containing sensor histidine kinase [K13533; EC 2.7.13.3]
- BS614_03630: two-component system response regulator [K02490]
- BS614_27275: sporulation protein [K06375; EC 2.7.-.-]
- BS614_23010: sporulation transcription factor Spo0A [K07699]
- BS614_14485: NAD-dependent malic enzyme [K00027; EC 1.1.1.38]
- BS614_23600: sensor histidine kinase [K27884; EC 2.7.13.3]
- BS614_23595: DNA-binding response regulator [K27885]
- BS614_23590: hypothetical protein [K08177]
- BS614_05720: two-component sensor histidine kinase [K07674; EC 2.7.13.3]
- BS614_30755: carbon storage regulator [K03563]
- BS614_00055: histidine kinase [K07777; EC 2.7.13.3]
- BS614_00050: DNA-binding response regulator [K07692]
- BS614_16815: sensor histidine kinase [K07778; EC 2.7.13.3]
- BS614_16810: DNA-binding response regulator [K07693]
- BS614_16820: fatty acid desaturase [K10255; EC 1.14.19.23, 1.14.19.45]
- BS614_12975: sensor histidine kinase [K11617; EC 2.7.13.3]
- BS614_28855: sensor histidine kinase [K11617; EC 2.7.13.3]
- BS614_12980: DNA-binding response regulator [K11618]
- BS614_28850: DNA-binding response regulator [K11618]
- BS614_12970: hypothetical protein [K11622]
- BS614_28860: hypothetical protein [K11622]
- BS614_05385: DNA-binding response regulator [K07696]
- BS614_05400: hypothetical protein [K10851]
- BS614_20175: histidine kinase [K11623; EC 2.7.13.3]
- BS614_13075: two-component system response regulator [K11624]
- BS614_20180: DNA-binding response regulator [K11624]
- BS614_20185: hypothetical protein [K11625]
- BS614_11015: hypothetical protein [K02651]
- BS614_11000: pilus assembly protein [K02283; EC 7.4.2.8]
- BS614_21280: pilus assembly protein CpaF [K02283; EC 7.4.2.8]
- BS614_11005: pilus assembly protein TadB [K12510]
- BS614_11010: type II secretion protein F [K12511]
- BS614_13010: type I glutamate--ammonia ligase [K01915; EC 6.3.1.2]
- BS614_21435: type I glutamate--ammonia ligase [K01915; EC 6.3.1.2]
- BS614_16625: C4-dicarboxylate transporter DctA [K11103]
- BS614_09640: RNA polymerase sigma-54 factor [K03092]
- BS614_22545: chemotaxis protein CheR [K00575; EC 2.1.1.80]
- BS614_29170: chemotaxis protein CheR [K00575; EC 2.1.1.80]
- BS614_01005: methyl-accepting chemotaxis protein [K03406]
- BS614_05310: hypothetical protein [K03406]
- BS614_05320: hypothetical protein [K03406]
- BS614_05435: methyl-accepting chemotaxis protein [K03406]
- BS614_05940: chemotaxis protein [K03406]
- BS614_06730: methyl-accepting chemotaxis protein [K03406]
- BS614_08340: chemotaxis protein [K03406]
- BS614_08535: methyl-accepting chemotaxis protein [K03406]
- BS614_09200: methyl-accepting chemotaxis protein [K03406]
- BS614_09650: methyl-accepting chemotaxis protein [K03406]
- BS614_09740: methyl-accepting chemotaxis protein [K03406]
- BS614_10225: hypothetical protein [K03406]
- BS614_11260: methyl-accepting chemotaxis protein [K03406]
- BS614_13370: hypothetical protein [K03406]
- BS614_14575: methyl-accepting chemotaxis protein [K03406]
- BS614_18165: chemotaxis protein [K03406]
- BS614_18375: methyl-accepting chemotaxis protein [K03406]
- BS614_19670: methyl-accepting chemotaxis protein [K03406]
- BS614_21825: methyl-accepting chemotaxis protein [K03406]
- BS614_23830: hypothetical protein [K03406]
- BS614_25525: methyl-accepting chemotaxis protein [K03406]
- BS614_25715: hypothetical protein [K03406]
- BS614_26055: hypothetical protein [K03406]
- BS614_26915: methyl-accepting chemotaxis protein [K03406]
- BS614_27530: methyl-accepting chemotaxis protein [K03406]
- BS614_06475: hypothetical protein [K03408]
- BS614_15120: chemotaxis protein CheW [K03408]
- BS614_21820: chemotaxis protein CheW [K03408]
- BS614_15115: chemotaxis protein CheA [K03407; EC 2.7.13.3]
- BS614_20805: hypothetical protein [K03407; EC 2.7.13.3]
- BS614_21815: chemotaxis protein CheA [K03407; EC 2.7.13.3]
- BS614_15065: two-component system response regulator [K03413]
- BS614_18735: response regulator [K03413]
- BS614_15110: chemotaxis response regulator protein-glutamate methylesterase [K03412; EC 3.1.1.61, 3.5.1.44]
- BS614_01155: cAMP-binding protein [K10914]
- BS614_02395: ATP-binding protein [K07717; EC 2.7.13.3]
- BS614_01750: transcriptional regulator [K07719]
- BS614_02390: histidine kinase [K07719]
- BS614_23580: glutaminase A [K01425; EC 3.5.1.2]
- BS614_01745: sodium:alanine symporter [K11626]
- BS614_00505: sensor histidine kinase [K07718; EC 2.7.13.3]
- BS614_00595: two-component sensor histidine kinase [K07718; EC 2.7.13.3]
- BS614_01435: sensor histidine kinase [K07718; EC 2.7.13.3]
- BS614_04425: sensor histidine kinase [K07718; EC 2.7.13.3]
- BS614_04810: hypothetical protein [K07718; EC 2.7.13.3]
- BS614_05555: hypothetical protein [K07718; EC 2.7.13.3]
- BS614_06440: histidine kinase [K07718; EC 2.7.13.3]
- BS614_07055: two-component sensor histidine kinase [K07718; EC 2.7.13.3]
- BS614_07870: hypothetical protein [K07718; EC 2.7.13.3]
- BS614_09225: histidine kinase [K07718; EC 2.7.13.3]
- BS614_09280: histidine kinase [K07718; EC 2.7.13.3]
- BS614_11770: two-component sensor histidine kinase [K07718; EC 2.7.13.3]
- BS614_13390: two-component sensor histidine kinase [K07718; EC 2.7.13.3]
- BS614_14355: sensor histidine kinase [K07718; EC 2.7.13.3]
- BS614_14420: hypothetical protein [K07718; EC 2.7.13.3]
- BS614_14450: two-component sensor histidine kinase [K07718; EC 2.7.13.3]
- BS614_14710: hypothetical protein [K07718; EC 2.7.13.3]
- BS614_15915: two-component sensor histidine kinase [K07718; EC 2.7.13.3]
- BS614_16100: two-component sensor histidine kinase [K07718; EC 2.7.13.3]
- BS614_18365: hypothetical protein [K07718; EC 2.7.13.3]
- BS614_18595: two-component sensor histidine kinase [K07718; EC 2.7.13.3]
- BS614_18710: two-component sensor histidine kinase [K07718; EC 2.7.13.3]
- BS614_18800: two-component sensor histidine kinase [K07718; EC 2.7.13.3]
- BS614_18905: two-component sensor histidine kinase [K07718; EC 2.7.13.3]
- BS614_19130: sensor histidine kinase [K07718; EC 2.7.13.3]
- BS614_19240: two-component sensor histidine kinase [K07718; EC 2.7.13.3]
- BS614_19425: two-component sensor histidine kinase [K07718; EC 2.7.13.3]
- BS614_19625: sensor histidine kinase [K07718; EC 2.7.13.3]
- BS614_20105: hypothetical protein [K07718; EC 2.7.13.3]
- BS614_20200: hypothetical protein [K07718; EC 2.7.13.3]
- BS614_23245: two-component sensor histidine kinase [K07718; EC 2.7.13.3]
- BS614_25175: sensor histidine kinase [K07718; EC 2.7.13.3]
- BS614_26550: histidine kinase [K07718; EC 2.7.13.3]
- BS614_28195: two-component sensor histidine kinase [K07718; EC 2.7.13.3]
- BS614_28800: hypothetical protein [K07718; EC 2.7.13.3]
- BS614_29705: hypothetical protein [K07718; EC 2.7.13.3]
- BS614_00500: DNA-binding response regulator [K07720]
- BS614_00615: DNA-binding response regulator [K07720]
- BS614_01430: DNA-binding response regulator [K07720]
- BS614_04430: two-component system response regulator [K07720]
- BS614_04815: hypothetical protein [K07720]
- BS614_06435: DNA-binding response regulator [K07720]
- BS614_07060: DNA-binding response regulator [K07720]
- BS614_07875: hypothetical protein [K07720]
- BS614_09220: DNA-binding response regulator [K07720]
- BS614_09275: DNA-binding response regulator [K07720]
- BS614_11765: DNA-binding response regulator [K07720]
- BS614_13395: DNA-binding response regulator [K07720]
- BS614_14360: DNA-binding response regulator [K07720]
- BS614_14425: hypothetical protein [K07720]
- BS614_14455: DNA-binding response regulator [K07720]
- BS614_14705: hypothetical protein [K07720]
- BS614_15910: hypothetical protein [K07720]
- BS614_16105: DNA-binding response regulator [K07720]
- BS614_18370: two-component system response regulator [K07720]
- BS614_18600: DNA-binding response regulator [K07720]
- BS614_18715: hypothetical protein [K07720]
- BS614_18795: hypothetical protein [K07720]
- BS614_18900: hypothetical protein [K07720]
- BS614_19125: hypothetical protein [K07720]
- BS614_19235: DNA-binding response regulator [K07720]
- BS614_19430: DNA-binding response regulator [K07720]
- BS614_19630: DNA-binding response regulator [K07720]
- BS614_20110: hypothetical protein [K07720]
- BS614_20165: hypothetical protein [K07720]
- BS614_23240: hypothetical protein [K07720]
- BS614_25170: DNA-binding response regulator [K07720]
- BS614_26545: DNA-binding response regulator [K07720]
- BS614_28190: DNA-binding response regulator [K07720]
- BS614_28795: hypothetical protein [K07720]
- BS614_29460: hypothetical protein [K07720]
- BS614_29700: hypothetical protein [K07720]
- BS614_01280: cytochrome ubiquinol oxidase subunit I [K00425; EC 7.1.1.7]
- BS614_18875: cytochrome ubiquinol oxidase subunit I [K00425; EC 7.1.1.7]
- BS614_29240: cytochrome ubiquinol oxidase subunit I [K00425; EC 7.1.1.7]
- BS614_01275: cytochrome d ubiquinol oxidase subunit II [K00426; EC 7.1.1.7]
- BS614_18880: cytochrome D ubiquinol oxidase subunit II [K00426; EC 7.1.1.7]
- BS614_29235: cytochrome D ubiquinol oxidase subunit II [K00426; EC 7.1.1.7]
- BS614_21200: phosphotyrosine protein phosphatase [K25307; EC 3.1.3.48]
- BS614_00245: UDP-N-acetylglucosamine 2-epimerase [K01791; EC 5.1.3.14]
- BS614_27820: UDP-N-acetylglucosamine 2-epimerase [K01791; EC 5.1.3.14]
- BS614_09745: glycoside hydrolase [K01179; EC 3.2.1.4]
- BS614_16030: cellulase [K01179; EC 3.2.1.4]
- BS614_17320: cellulase [K01179; EC 3.2.1.4]
- BS614_18655: endoglucanase [K01179; EC 3.2.1.4]
- BS614_22430: cellulase [K01179; EC 3.2.1.4]
- BS614_09070: exoglucanase [K19668; EC 3.2.1.91]
- BS614_18085: histidine kinase [K20974; EC 2.7.13.3]
- BS614_00020: flagellar biosynthesis anti-sigma factor FlgM [K02398]
